Pathway: Nucleotide excision repair - Variibacter gotjawalensis
KEGG pathway vgo03420
Organism: Variibacter gotjawalensis (Prokaryotes > Bacteria > Alphaproteobacteria > Variibacter)
Genes are placed on KEGG's reference pathway by orthology. The organism may not use every step.
Class: Genetic Information Processing > Replication and repair

Genes
* mfd (GJW-30_1_03188): transcription-repair-coupling factor [K03723; EC 5.6.2.4]
* uvrA (GJW-30_1_03238): UvrABC system protein A [K03701]
* uvrB (GJW-30_1_00776): UvrABC system protein B [K03702]
* uvrC (GJW-30_1_01772): UvrABC system protein C [K03703]
* uvrD_1 (GJW-30_1_01083): DNA helicase II [K03657; EC 5.6.2.4]
* uvrD_2 (GJW-30_1_01865): DNA helicase II [K03657; EC 5.6.2.4]
* polA (GJW-30_1_01802): DNA polymerase I [K02335; EC 2.7.7.7]
* ligA (GJW-30_1_01856): DNA ligase [K01972; EC 6.5.1.2]
